EMBL GEMs Spiribacter curvatus UAH SP71: Exchange and demand reactions
Organism: Spiribacter curvatus UAH SP71
94 reactions.

Boundary reactions, extracellular space, both ways: D-Glucose; H2O; H+; L-Leucine; Chloride; Acetaldehyde; Acetate; Choline; Phosphate; R Acetoin; Ammonium; Adenine; D-Alanyl-D-alanine; L-Asparagine; L-Cysteine; L-Glutamine; Glycine; Cys-Gly; Fe3+; L-Lysine; Ornithine; Potassium; L-Proline; Methanol; Butyrate (n-C4:0); Benzoate; Calcium; Catechol; Citrate; Magnesium; Mn2+; Co2+; Zinc; Succinate; Formate; Cold adapted KDO(2)-lipid (A); Oxalate; CO2; Cu2+; Cyanate; O2; Diacetyl; D-Serine; Ethanol; H2; Fe2+; Enterochelin; Fe-enterobactin; Formamide; D-Fructose; Sn-Glycero-3-phosphoethanolamine; D-Glucuronate; Glycerol 3-phosphate; Glycine betaine; Glycerol; 4-Amino-4-deoxy-L-arabinose modified core oligosaccharide lipid A (G. metallireducens, variant 1); Guanine; Hydrogen sulfide; L-Histidine; 4-Hydroxyphenylacetate; Taurine; L-Isoleucine; Myo-Inositol; KDO(2)-lipid IV(A); KDO(2)-lipid (A); D-Malate; Maltoheptaose; L-Methionine; Undecaprenyl diphosphate; Methanesulfonate; Nitrite; Nitrate; Propionate (n-C3:0); Phenylpropanoate; Putrescine; Pyruvate; Sulfate; L-Valine; Spermidine; D-Ribose; Salmochelin-S4-Fe-III; Salmochelin-S4; Sulfite; Sulfur; L-tartrate; Toluene; Trehalose; Thiosulfate; Undecaprenyl phosphate.
Boundary reactions, cytosol, leaves the system: 2-Octaprenyl-6-hydroxyphenol; P-Cresol; 5'-deoxyribose; Heme O; Siroheme.